Alpha-ribazole biosynthesis in Streptomyces kanasensis

Class: Nucleoside biosynthesis. Proteins placed by automatic annotation (unreviewed entries).

Sub-pathway: alpha-ribazole from 5,6-dimethylbenzimidazole
Step 1 of 2: nicotinate-nucleotide--dimethylbenzimidazole phosphoribosyltransferase (EC 2.4.2.21). Genes: cobT (ATE80_16235, A0A100Y522), cobT (ATE80_07285, A0A100Y821)
  5,6-dimethylbenzimidazole + nicotinate beta-D-ribonucleotide = alpha-ribazole 5'-phosphate + nicotinate + H(+) [RHEA:11196]
